Organism: Rattus norvegicus (translated from human by orthology)
Modification: phosphorylation
Evidence: text mining, prediction, high-throughput screens or automatic expansion of pathway diagrams; not curated as such by hand; the effect may be indirect

Proteins and sites reported downstream:
Ctnnb1: Ser675 [REACH; PMID 22968441]

Upstream protein: Usp9x